Polyketide sugar unit biosynthesis - Bradyrhizobium quebecense
KEGG pathway bqb00523
Organism: Bradyrhizobium quebecense (Prokaryotes > Bacteria > Alphaproteobacteria > Bradyrhizobium)
Genes are placed on KEGG's reference pathway by orthology. The organism may not use every step.
Class: Metabolism > Metabolism of terpenoids and polyketides

## dTDP-L-Rha biosynthesis, Glc-1P => dTDP-L-Rha (module M00793, complete in this genome)
Step 1: D-Glucose 1-phosphate => dTDP-glucose. dTTP + D-Glucose 1-phosphate <=> Diphosphate + dTDP-glucose (R02328, EC 2.7.7.24). Catalysed by glucose-1-phosphate thymidylyltransferase: rfbA (J4P68_0032925).
Step 2: dTDP-glucose => dTDP-4-oxo-6-deoxy-D-glucose. dTDP-glucose <=> dTDP-4-oxo-6-deoxy-D-glucose + H2O (R06513, EC 4.2.1.46). Catalysed by dTDP-glucose 4,6-dehydratase: rfbB (J4P68_0032920).
Step 3: dTDP-4-oxo-6-deoxy-D-glucose <=> dTDP-4-dehydro-beta-L-rhamnose (R06514, EC 5.1.3.13). Catalysed by dTDP-4-dehydrorhamnose 3,5-epimerase: rfbC (J4P68_0032930), rfbC (J4P68_0034310).
Step 4: dTDP-4-dehydro-beta-L-rhamnose => dTDP-L-rhamnose. dTDP-L-rhamnose + NADP+ <=> dTDP-4-dehydro-beta-L-rhamnose + NADPH + H+ (R02777, EC 1.1.1.133). Catalysed by dTDP-4-dehydrorhamnose reductase: rfbD (J4P68_0032935).

## Modules complete in this genome
- dTDP-L-Rha biosynthesis, Glc-1P => dTDP-L-Rha (M00793)
